Valine, leucine and isoleucine biosynthesis - Streptomyces explomaris
KEGG pathway sexp00290
Organism: Streptomyces explomaris (Prokaryotes > Bacteria > Actinomycetota > Streptomyces)
The steps and any description are KEGG's general ones. This genome's genes are matched to them by orthology.
Only part of this genome's gene assignments is listed here.
Class: Metabolism > Amino acid metabolism

[Valine/isoleucine biosynthesis, pyruvate => valine / 2-oxobutanoate => isoleucine (module M00019, complete in this genome)]
Step 1: Pyruvate => (S)-2-Acetolactate. (S)-2-Acetolactate + CO2 <=> 2 Pyruvate (R00226, EC 2.2.1.6). Catalysed by acetolactate synthase I/III small subunit: ilvN (SLV14_002322).
Step 2: (S)-2-Acetolactate <=> 3-Hydroxy-3-methyl-2-oxobutanoic acid (R05071, EC 1.1.1.86). Catalysed by ketol-acid reductoisomerase: ilvC (SLV14_002321).
Step 3: 3-Hydroxy-3-methyl-2-oxobutanoic acid <=> (R)-2,3-Dihydroxy-3-methylbutanoate. (R)-2,3-Dihydroxy-3-methylbutanoate + NADP+ <=> 3-Hydroxy-3-methyl-2-oxobutanoic acid + NADPH + H+ (R04440, EC 1.1.1.86). Catalysed by ketol-acid reductoisomerase: ilvC.
- Alternative to steps 2-3: (S)-2-Acetolactate => (R)-2,3-Dihydroxy-3-methylbutanoate. (R)-2,3-Dihydroxy-3-methylbutanoate + NADP+ <=> (S)-2-Acetolactate + NADPH + H+ (R04439, EC 1.1.1.86). Catalysed by ketol-acid reductoisomerase: ilvC.
Step 4: (R)-2,3-Dihydroxy-3-methylbutanoate => 3-Methyl-2-oxobutanoic acid. (R)-2,3-Dihydroxy-3-methylbutanoate <=> 3-Methyl-2-oxobutanoic acid + H2O (R04441, EC 4.2.1.9). Catalysed by dihydroxy-acid dehydratase: ilvD (SLV14_003378).
Step 5: 3-Methyl-2-oxobutanoic acid => L-Valine. Reaction R01214.
Step 6: New starting compound: 2-Oxobutanoate => (S)-2-Aceto-2-hydroxybutanoate. Pyruvate + 2-Oxobutanoate <=> (S)-2-Aceto-2-hydroxybutanoate + CO2 (R08648, EC 2.2.1.6). Catalysed by acetolactate synthase I/III small subunit: ilvN.
Step 7: (S)-2-Aceto-2-hydroxybutanoate <=> (R)-3-Hydroxy-3-methyl-2-oxopentanoate (R05069, EC 1.1.1.86). Catalysed by ketol-acid reductoisomerase: ilvC.
Step 8: (R)-3-Hydroxy-3-methyl-2-oxopentanoate <=> (R)-2,3-Dihydroxy-3-methylpentanoate. (R)-2,3-Dihydroxy-3-methylpentanoate + NADP+ <=> (R)-3-Hydroxy-3-methyl-2-oxopentanoate + NADPH + H+ (R05068, EC 1.1.1.86). Catalysed by ketol-acid reductoisomerase: ilvC.
Step 9: (R)-2,3-Dihydroxy-3-methylpentanoate => (S)-3-Methyl-2-oxopentanoic acid. (R)-2,3-Dihydroxy-3-methylpentanoate <=> (S)-3-Methyl-2-oxopentanoic acid + H2O (R05070, EC 4.2.1.9). Catalysed by dihydroxy-acid dehydratase: ilvD.
Step 10: (S)-3-Methyl-2-oxopentanoic acid => L-Isoleucine. Reaction R02199.

[Leucine biosynthesis, 2-oxoisovalerate => 2-oxoisocaproate (module M00432, complete in this genome)]
Step 1: 3-Methyl-2-oxobutanoic acid + Acetyl-CoA => alpha-Isopropylmalate. Reaction R01213.
Step 2: alpha-Isopropylmalate <=> (2R,3S)-3-Isopropylmalate. alpha-Isopropylmalate <=> 2-Isopropylmaleate + H2O (R03968, EC 4.2.1.33). Catalysed by 3-isopropylmalate/(R)-2-methylmalate dehydratase large subunit: leuC (SLV14_002274); 3-isopropylmalate/(R)-2-methylmalate dehydratase small subunit: leuD (SLV14_002273). Then: (2R,3S)-3-Isopropylmalate <=> 2-Isopropylmaleate + H2O (R04001, EC 4.2.1.33). Catalysed by 3-isopropylmalate/(R)-2-methylmalate dehydratase large subunit: leuC; 3-isopropylmalate/(R)-2-methylmalate dehydratase small subunit: leuD.
Step 3: (2R,3S)-3-Isopropylmalate => 4-Methyl-2-oxopentanoate. Reaction R04426 then R01652.

[Further reactions]
- L-Threonine => 2-Oxobutanoate. L-Threonine <=> 2-Oxobutanoate + Ammonia (R00996, EC 4.3.1.19). Catalysed by threonine dehydratase: ilvA (SLV14_002857).
- (R)-2-Methylmalate => 2-Methylmaleate. (R)-2-Methylmalate <=> 2-Methylmaleate + H2O (R03896, EC 4.2.1.35). Catalysed by 3-isopropylmalate/(R)-2-methylmalate dehydratase large subunit: leuC; 3-isopropylmalate/(R)-2-methylmalate dehydratase small subunit: leuD.
- 2-Methylmaleate => D-erythro-3-Methylmalate. 2-Methylmaleate + H2O <=> D-erythro-3-Methylmalate (R03898, EC 4.2.1.35). Catalysed by 3-isopropylmalate/(R)-2-methylmalate dehydratase large subunit: leuC; 3-isopropylmalate/(R)-2-methylmalate dehydratase small subunit: leuD.
- 3-Methyl-2-oxobutanoic acid <=> L-Valine. L-Valine + Pyruvate <=> 3-Methyl-2-oxobutanoic acid + L-Alanine (R01215, EC 2.6.1.66). Catalysed by alanine-synthesizing transaminase: SLV14_001111.

[Modules complete in this genome]
- Valine/isoleucine biosynthesis, pyruvate => valine / 2-oxobutanoate => isoleucine (M00019)
- Isoleucine biosynthesis, threonine => 2-oxobutanoate => isoleucine (M00570)
- Leucine biosynthesis, 2-oxoisovalerate => 2-oxoisocaproate (M00432)
